# Phosphotransferase system (PTS) - Bradyrhizobium cosmicum
KEGG pathway brs02060
Organism: Bradyrhizobium cosmicum (Prokaryotes > Bacteria > Alphaproteobacteria > Bradyrhizobium)
Projected from a reference pathway through KEGG orthologs, so not all of it need apply to this organism.
Class: Environmental Information Processing > Membrane transport

The phosphoenolpyruvate (PEP)-dependent phosphotransferase system (PTS) is a major mechanism used by bacteria for uptake of carbohydrates, particularly hexoses, hexitols, and disaccharides, where the source of energy is from PEP. The PTS consists of two general components, enzyme I (EI) and histidine phosphocarrier protein (HPr), and of membrane-bound sugar specific permeases (enzymes II). Each enzyme II (EII) complex consists of one or two hydrophobic integral membrane domains (domains C and D) and two hydrophilic domains (domains A and B). EII complexes may exist as distinct proteins or as a single multidomain protein. The PTS catalyzes the uptake of carbohydrates and their conversion into their respective phosphoesters during transport. There are four successive phosphoryl transfers in the PTS. Initial autophosphorylation of EI, using PEP as a substrate, is followed by transfer of the phosphoryl group from EI to HPr. EIIA catalyzes the self-phosphoryl transfer from HPr after which the phosphoryl group is transferred to histidine or cysteine residues of EIIB. The sugar is transported through the membrane-bound EIIC and is phosphorylated by the appropriate sugar-specific EIIB.

[Interactions and regulation (reference wiring, genes placed by orthology)]
ptsH activates S23_07580 [manXa] by phosphorylation.
S23_07580 [manXa] is linked to D-Mannose 6-phosphate (relation type not given).
D-Mannose is linked to S23_07580 [manXa] (relation type not given).
Nitrogen is linked to ptsN (relation type not given).

[Genes]
ptsH (S23_07570): phosphocarrier protein HPr [K02784]
S23_07580: PTS system IIA component [K02793; EC 2.7.1.191]
ptsP (S23_05850): phosphoenolpyruvate-protein phosphotransferase [K08484; EC 2.7.3.9]
ptsN (S23_01080): nitrogen regulatory protein [K02806; EC 2.7.1.-]

[Compounds on the reference map, across all species]
Pyruvate; D-Glucose; Ascorbate; Phosphoenolpyruvate; Sucrose; D-Glucose 6-phosphate; D-Fructose; D-Galactose; N-Acetyl-D-glucosamine; D-Mannose; Cellobiose; Maltose; Lactose; D-Mannose 6-phosphate; D-Glucosamine; D-Glucosamine 6-phosphate; N-Acetyl-D-glucosamine 6-phosphate; Mannitol; D-Mannitol 1-phosphate; alpha,alpha'-Trehalose 6-phosphate; Nitrogen; D-Sorbitol; alpha,alpha-Trehalose; D-Fructose 1-phosphate; Sorbitol 6-phosphate; D-Galactose 6-phosphate; N-Acetyl-D-galactosamine; Salicin; Sorbose; Chitobiose; Galactitol; D-Glucoside; D-Galactosamine; N-Acetylmuramate; Sorbose 1-phosphate; Maltose 6'-phosphate; 2-Amino-2-deoxy-D-gluconate; 6-Phospho-beta-D-glucosyl-(1,4)-D-glucose; Lactose 6'-phosphate; Arbutin; Arbutin 6-phosphate; Salicin 6-phosphate; Galactitol 1-phosphate; N-Acetyl-D-galactosamine 6-phosphate; D-Galactosamine 6-phosphate; 2-O-(alpha-D-Mannosyl)-D-glycerate; L-Ascorbate 6-phosphate; Fructoselysine; Fructoselysine 6-phosphate; Sucrose 6-phosphate; N-Acetylmuramic acid 6-phosphate; 2-O-(6-Phospho-alpha-mannosyl)-D-glycerate; D-Glucosaminate-6-phosphate; Glucoselysine; Glucoselysine-6-phosphate; N,N'-Diacetylchitobiose 6'-phosphate
